Organism: Pseudomonas frederiksbergensis. Proteins placed by automatic annotation (unreviewed entries).

Sub-pathway: phosphatidylethanolamine from CDP-diacylglycerol
Step 2 of 2: phosphatidylserine decarboxylase (EC 4.1.1.65). Genes: psd (BLL42_11110, A0A1J0EK48), psd (BK666_15700, A0A423K1R6)
  a 1,2-diacyl-sn-glycero-3-phospho-L-serine + H(+) = a 1,2-diacyl-sn-glycero-3-phosphoethanolamine + CO2 [RHEA:20828]

Pathway: phosphatidylethanolamine biosynthesis (phospholipid metabolism) in Pseudomonas frederiksbergensis.
